IMP biosynthesis via de novo pathway in Neomoorella humiferrea

Class: Purine metabolism. Proteins placed by automatic annotation (unreviewed entries).

Sub-pathway: IMP from 5-formamido-1-(5-phospho-D-ribosyl)imidazole-4-carboxamide
Step 1 of 1: IMP cyclohydrolase (EC 3.5.4.10); phosphoribosylaminoimidazolecarboxamide formyltransferase (EC 2.1.2.3). Genes: purH (MOHU_22710, A0A2T0AM08)
  IMP + H2O = 5-formamido-1-(5-phospho-D-ribosyl)imidazole-4-carboxamide [RHEA:18445]
  (6R)-10-formyltetrahydrofolate + 5-amino-1-(5-phospho-beta-D-ribosyl)imidazole-4-carboxamide = 5-formamido-1-(5-phospho-D-ribosyl)imidazole-4-carboxamide + (6S)-5,6,7,8-tetrahydrofolate [RHEA:22192]

Sub-pathway: N(1)-(5-phospho-D-ribosyl)glycinamide from 5-phospho-alpha-D-ribose 1-diphosphate
Step 1 of 2: amidophosphoribosyltransferase (EC 2.4.2.14). Genes: purF (MOHU_22740, A0A2T0ALW4)
  5-phospho-beta-D-ribosylamine + L-glutamate + diphosphate = 5-phospho-alpha-D-ribose 1-diphosphate + L-glutamine + H2O [RHEA:14905]
Step 2 of 2: phosphoribosylamine--glycine ligase (EC 6.3.4.13). Genes: purD (MOHU_22700, A0A2T0ALU1)
  5-phospho-beta-D-ribosylamine + glycine + ATP = N(1)-(5-phospho-beta-D-ribosyl)glycinamide + ADP + phosphate + H(+) [RHEA:17453]

Sub-pathway: N(2)-formyl-N(1)-(5-phospho-D-ribosyl)glycinamide from N(1)-(5-phospho-D-ribosyl)glycinamide (10-formyl THF route)
Step 1 of 1: phosphoribosylglycinamide formyltransferase 1 (EC 2.1.2.2). Genes: purN (MOHU_22720, A0A2T0ALU7)
  N(1)-(5-phospho-beta-D-ribosyl)glycinamide + (6R)-10-formyltetrahydrofolate = N(2)-formyl-N(1)-(5-phospho-beta-D-ribosyl)glycinamide + (6S)-5,6,7,8-tetrahydrofolate + H(+) [RHEA:15053]

Sub-pathway: 5-amino-1-(5-phospho-D-ribosyl)imidazole from N(2)-formyl-N(1)-(5-phospho-D-ribosyl)glycinamide
Step 1 of 2: phosphoribosylformylglycinamidine synthase (EC 6.3.5.3). Genes: purL (MOHU_22750, A0A2T0ALW1), purS (MOHU_22770, A0A2T0ALX1)
  N(2)-formyl-N(1)-(5-phospho-beta-D-ribosyl)glycinamide + L-glutamine + ATP + H2O = 2-formamido-N(1)-(5-O-phospho-beta-D-ribosyl)acetamidine + L-glutamate + ADP + phosphate + H(+) [RHEA:17129]
Step 1 of 2: phosphoribosylformylglycinamidine synthase (EC 6.3.5.3); glutaminase (EC 3.5.1.2). Genes: purQ (MOHU_22760, A0A2T0ALV6)
  N(2)-formyl-N(1)-(5-phospho-beta-D-ribosyl)glycinamide + L-glutamine + ATP + H2O = 2-formamido-N(1)-(5-O-phospho-beta-D-ribosyl)acetamidine + L-glutamate + ADP + phosphate + H(+) [RHEA:17129]
  L-glutamine + H2O = L-glutamate + NH4(+) [RHEA:15889]
Step 2 of 2: phosphoribosylformylglycinamidine cyclo-ligase (EC 6.3.3.1). Genes: purM (MOHU_22730, A0A2T0ALX3)
  2-formamido-N(1)-(5-O-phospho-beta-D-ribosyl)acetamidine + ATP = 5-amino-1-(5-phospho-beta-D-ribosyl)imidazole + ADP + phosphate + H(+) [RHEA:23032]

Sub-pathway: 5-amino-1-(5-phospho-D-ribosyl)imidazole-4-carboxylate from 5-amino-1-(5-phospho-D-ribosyl)imidazole (N5-CAIR route)
Step 2 of 2: 5-(carboxyamino)imidazole ribonucleotide mutase (EC 5.4.99.18). Genes: purE_2 (MOHU_22800, A0A2T0ALV3)
  5-carboxyamino-1-(5-phospho-D-ribosyl)imidazole + H(+) = 5-amino-1-(5-phospho-D-ribosyl)imidazole-4-carboxylate [RHEA:13193]

Sub-pathway: 5-amino-1-(5-phospho-D-ribosyl)imidazole-4-carboxamide from 5-amino-1-(5-phospho-D-ribosyl)imidazole-4-carboxylate
Step 1 of 2: phosphoribosylaminoimidazolesuccinocarboxamide synthase (EC 6.3.2.6). Genes: purC (MOHU_22780, A0A2T0ALW5)
  5-amino-1-(5-phospho-D-ribosyl)imidazole-4-carboxylate + L-aspartate + ATP = (2S)-2-[5-amino-1-(5-phospho-beta-D-ribosyl)imidazole-4-carboxamido]succinate + ADP + phosphate + 2 H(+) [RHEA:22628]
Step 2 of 2: adenylosuccinate lyase (EC 4.3.2.2). Genes: purB (MOHU_22790, A0A2T0AM86)
  N(6)-(1,2-dicarboxyethyl)-AMP = fumarate + AMP [RHEA:16853]
  (2S)-2-[5-amino-1-(5-phospho-beta-D-ribosyl)imidazole-4-carboxamido]succinate = 5-amino-1-(5-phospho-beta-D-ribosyl)imidazole-4-carboxamide + fumarate [RHEA:23920]
